# Protein translocation > nucleus

Organism: Punica granatum
Source: MapMan bin assignment (PLAZA 5.0)

Protein translocation > nucleus > nucleocytoplasmic transport (64):
- PGR142G2197
- PGR102G2609
- PGR135G0001
- PGR102G1308
- PGR031G3962
- PGR102G0536
- PGR083G2388
- PGR042G2389
- PGR004G0384
- PGR010G0003
- PGR114G0005
- PGR031G3352
- PGR083G0595
- PGR004G2663
- PGR102G1932
- PGR119G0688
- PGR119G2103
- PGR102G3028
- PGR142G2431
- PGR102G2583
- PGR042G2695
- PGR004G0620
- PGR031G1739
- PGR119G0816
- PGR004G0209
- PGR142G0215
- PGR102G3368
- PGR042G0255
- PGR042G3586
- PGR142G0634
- PGR004G1857
- PGR031G0054
- PGR102G0451
- PGR042G3539
- PGR031G3814
- PGR142G4385
- PGR031G2825
- PGR142G1237
- PGR142G2424
- PGR102G2474
- PGR083G1926
- PGR042G1457
- PGR031G1207
- PGR031G2444
- PGR031G3730
- PGR042G2652
- PGR119G1176
- PGR119G2408
- PGR004G2725
- PGR102G1166
- PGR044G2440
- PGR004G1251
- PGR004G0471
- PGR102G2289
- PGR031G2936
- PGR102G0173
- PGR044G1587
- PGR142G0610
- PGR044G1498
- PGR004G1157
- PGR102G0042
- PGR031G0242
- PGR142G3343
- PGR119G1999

Identifier: 23.5
Parent bin: Protein translocation
Child terms with annotated genes: Protein translocation > nucleus > nucleocytoplasmic transport (64)
